One subsystem of 16bestgem Fragilariopsis cylindrus, a genome-scale metabolic model of Fragilariopsis cylindrus: 3 reactions and 29 genes.

1. isopentenyl diphosphate:dimethylallyl diphosphate isomerase
   3-methylbut-3-en-1-yl diphosphate ⇌ prenyl diphosphate  (cytosol)
   Genes: (FRACYDRAFT_239201 and FRACYDRAFT_226527) or (FRACYDRAFT_239201 and FRACYDRAFT_226527 and FRACYDRAFT_209449)

2. Dimethylallyl-diphosphate:isopentenyl-diphosphate
   prenyl diphosphate + 3-methylbut-3-en-1-yl diphosphate → geranyl diphosphate + diphosphate  (cytosol)
   Genes: (FRACYDRAFT_239201 and FRACYDRAFT_226527) or (FRACYDRAFT_291522) or (FRACYDRAFT_193048) or (FRACYDRAFT_271325) or (FRACYDRAFT_159653) or (FRACYDRAFT_167774) or (FRACYDRAFT_179175) or (FRACYDRAFT_169888) or (FRACYDRAFT_158950) or (FRACYDRAFT_264173) or (FRACYDRAFT_159540) or (FRACYDRAFT_226442) or (FRACYDRAFT_287526) or (FRACYDRAFT_238304) or (FRACYDRAFT_235757) or (FRACYDRAFT_265000 and FRACYDRAFT_251516 and FRACYDRAFT_240792) or (FRACYDRAFT_189402) or (FRACYDRAFT_179481) or (FRACYDRAFT_223502) or (FRACYDRAFT_273224) or (FRACYDRAFT_234991) or (FRACYDRAFT_239201 and FRACYDRAFT_226527 and FRACYDRAFT_209449) or (FRACYDRAFT_275453 and FRACYDRAFT_167774) or (FRACYDRAFT_260174) or (FRACYDRAFT_238070) or (FRACYDRAFT_191409) or (FRACYDRAFT_275453)

3. Geranyl-diphosphate:isopentenyl-diphosphate geranyltrans-transferase
   geranyl diphosphate + 3-methylbut-3-en-1-yl diphosphate → (2E,6E)-farnesyl diphosphate + diphosphate  (cytosol)
   Genes: (FRACYDRAFT_238304) or (FRACYDRAFT_264173) or (FRACYDRAFT_169888) or (FRACYDRAFT_287526) or (FRACYDRAFT_158950) or (FRACYDRAFT_234991)

Genes: FRACYDRAFT_238304, FRACYDRAFT_264173, FRACYDRAFT_169888, FRACYDRAFT_287526, FRACYDRAFT_158950, FRACYDRAFT_234991, FRACYDRAFT_239201, FRACYDRAFT_226527, FRACYDRAFT_291522, FRACYDRAFT_193048, FRACYDRAFT_271325, FRACYDRAFT_159653, FRACYDRAFT_167774, FRACYDRAFT_179175, FRACYDRAFT_159540, FRACYDRAFT_226442, FRACYDRAFT_235757, FRACYDRAFT_265000, FRACYDRAFT_251516, FRACYDRAFT_240792, FRACYDRAFT_189402, FRACYDRAFT_179481, FRACYDRAFT_223502, FRACYDRAFT_273224, FRACYDRAFT_209449, FRACYDRAFT_275453, FRACYDRAFT_260174, FRACYDRAFT_238070, FRACYDRAFT_191409

Subsystem: all-trans-farnesol biosynthesis